Paraburkholderia_fungorum_MAG_03_testmultiplegenomes (TheMEMOLab/SalmonMicrobialGenomeAtlas_SMGA): Thiamine metabolism
Organism: Paraburkholderia fungorum
9 reactions and 7 genes.

1. 4-amino-2-methyl-5-phosphomethylpyrimidine synthetase (AMPMS2)
   5-amino-1-(5-phospho-D-ribosyl)imidazole + H2O + NAD+ -> 4-Amino-2-methyl-5-phosphomethylpyrimidine + 2 Formate + 3 H+ + NADH  (cytosol)
   Genes: Paraburkholderia_fungorum_MAG_03__testmultiplegenomes.RAST.CDS.1975

2. phosphomethylpyrimidine kinase (PMPK), EC 2.7.4.7
   4-Amino-2-methyl-5-phosphomethylpyrimidine + ATP -> 2-Methyl-4-amino-5-hydroxymethylpyrimidine diphosphate + ADP  (cytosol)
   Genes: Paraburkholderia_fungorum_MAG_03__testmultiplegenomes.RAST.CDS.5670

3. thiamine-phosphate diphosphorylase (TMPPP), EC 2.5.1.3
   2-Methyl-4-amino-5-hydroxymethylpyrimidine diphosphate + 4-Methyl-5-(2-phosphoethyl)-thiazole + H+ -> Diphosphate + Thiamin monophosphate  (cytosol)
   Genes: Paraburkholderia_fungorum_MAG_03__testmultiplegenomes.RAST.CDS.3314

4. thiamine-phosphate kinase (TMPK), EC 2.7.4.16
   ATP + Thiamin monophosphate -> ADP + Thiamine diphosphate  (cytosol)
   Genes: Paraburkholderia_fungorum_MAG_03__testmultiplegenomes.RAST.CDS.4760

5. 4-amino-2-methyl-5-phosphomethylpyrimidine synthetase (AMPMS3)
   5-amino-1-(5-phospho-D-ribosyl)imidazole + S-Adenosyl-L-methionine -> 4-Amino-2-methyl-5-phosphomethylpyrimidine + carbon monoxide + 5-Deoxyadenosine + Formate + 2 H+ + L-methionine  (cytosol)
   Genes: Paraburkholderia_fungorum_MAG_03__testmultiplegenomes.RAST.CDS.1975

6. Glycine oxidase (GLYO)
   Glycine + O2 -> Hydrogen peroxide + Iminoglycine  (cytosol)
   Genes: Paraburkholderia_fungorum_MAG_03__testmultiplegenomes.RAST.CDS.243 or Paraburkholderia_fungorum_MAG_03__testmultiplegenomes.RAST.CDS.3311

7. Glycine oxidase (GLYO1), EC 1.4.3.19, 1.4.3.3
   Glycine + H2O + O2 -> glyoxylate + Hydrogen peroxide + Ammonium  (cytosol)
   Genes: (Paraburkholderia_fungorum_MAG_03__testmultiplegenomes.RAST.CDS.3311 or Paraburkholderia_fungorum_MAG_03__testmultiplegenomes.RAST.CDS.243) or Paraburkholderia_fungorum_MAG_03__testmultiplegenomes.RAST.CDS.138

8. hydroxymethylpyrimidine kinase (ATP) (HMPK1), EC 2.7.1.49
   4-Amino-5-hydroxymethyl-2-methylpyrimidine + ATP -> 4-Amino-2-methyl-5-phosphomethylpyrimidine + ADP + H+  (cytosol)
   Genes: Paraburkholderia_fungorum_MAG_03__testmultiplegenomes.RAST.CDS.5670

9. thiamine kinase (TMK), EC 2.7.1.89
   ATP + Thiamin -> ADP + H+ + Thiamin monophosphate  (cytosol)